Organism: Secale cereale
Source: MapMan bin assignment (PLAZA 5.0)

Genes assigned to this bin (6):
GWHGASIY012556, GWHGASIY039753, GWHGASIY015986, GWHGASIY014217, GWHGASIY025891, GWHGASIY031845

MapMan bin: Photosynthesis > CAM/C4 photosynthesis > phosphoenolpyruvate (PEP) carboxylase activity > PEP carboxylase
Identifier: 1.4.1.1
Parent bin: Photosynthesis > CAM/C4 photosynthesis > phosphoenolpyruvate (PEP) carboxylase activity
